Streptomyces nigra MT6
======================

Carbohydrate-active enzymes of this genome, by CAZy family (locus or protein name [GenBank protein]).
Taxonomy ID: 1827580
Lineage: cellular organisms; Bacteria; Bacillati; Actinomycetota; Actinomycetes; Kitasatosporales; Streptomycetaceae; Streptomyces
Glycoside Hydrolases (GH) in 104 proteins; GlycosylTransferases (GT) in 57 proteins; Polysaccharide Lyases (PL) in 4 proteins; Carbohydrate Esterases (CE) in 9 proteins; Auxiliary Activitys (AA) in 4 proteins; Carbohydrate-Binding Modules (CBM) in 50 proteins

GH1 (4): ACE6JH_11495 [XHM68420.1]; ACE6JH_12920 [XHM68432.1]; ACE6JH_33660 [XHM65036.1]; ACE6JH_28910 [XHM64248.1]
GH2 (3): ACE6JH_29050 [XHM64273.1]; ACE6JH_27455 [XHM64007.1]; ACE6JH_02255 [XHM65731.1]
GH2+CBM42 (1): ACE6JH_02270 [XHM65734.1]
GH3 (2): ACE6JH_33635 [XHM65034.1]; ACE6JH_10820 [XHM67157.1]
GH4 (1): ACE6JH_12330 [XHM67407.1]
GH5 (1): ACE6JH_30455 [XHM64491.1]
GH6 (2): ACE6JH_05810 [XHM68370.1]; ACE6JH_13120 [XHM67537.1]
GH10 (1): ACE6JH_20675 [XHM62856.1]
GH10+CBM13 (1): ACE6JH_30275 [XHM64458.1]
GH11 (1): ACE6JH_01585 [XHM65619.1]
GH12+CBM2 (1): ACE6JH_25765 [XHM63724.1]
GH13 (9): ACE6JH_10030 [XHM67032.1]; ACE6JH_29180 [XHM64294.1]; ACE6JH_08465 [XHM66769.1]; ACE6JH_31965 (TreS) [XHM64746.1]; ACE6JH_10025 [XHM67031.1]; ACE6JH_18385 [XHM62465.1]; ACE6JH_24170 (TreS) [XHM63460.1]; ACE6JH_27175 (fragment) [XHM68559.1]; ACE6JH_35190 [XHM65296.1]
GH15 (6): ACE6JH_07540 [XHM68382.1]; ACE6JH_33115 [XHM64938.1]; ACE6JH_03715 [XHM65973.1]; ACE6JH_07855 [XHM66653.1]; ACE6JH_29750 [XHM64380.1]; ACE6JH_32555 (fragment) [XHM64845.1]
GH16 (2): ACE6JH_29875 (fragment) [XHM64398.1]; ACE6JH_12480 [XHM67432.1]
GH16+CBM13 (1): ACE6JH_31325 [XHM64641.1]
GH18 (2): ACE6JH_11325 [XHM67238.1]; ACE6JH_05700 [XHM66299.1]
GH20 (2): ACE6JH_12855 [XHM68431.1]; ACE6JH_13560 [XHM67611.1]
GH23 (1): ACE6JH_16665 [XHM68461.1]
GH25 (3): ACE6JH_23360 [XHM63316.1]; ACE6JH_24290 [XHM63482.1]; ACE6JH_07930 [XHM66667.1]
GH27 (1): ACE6JH_02605 [XHM65793.1]
GH27+CBM35 (1): ACE6JH_31790 [XHM64718.1]
GH29 (1): ACE6JH_30405 [XHM64481.1]
GH30+CBM13 (1): ACE6JH_00590 [XHM68627.1]
GH31 (2): ACE6JH_01130 (YicI) [XHM65538.1]; ACE6JH_05520 [XHM66272.1]
GH36 (1): ACE6JH_02585 [XHM65789.1]
GH38 (1): ACE6JH_30465 [XHM64493.1]
GH39 (1): ACE6JH_07275 [XHM66555.1]
GH43+CBM91 (1): ACE6JH_08120 [XHM66705.1]
GH46 (1): ACE6JH_09035 [XHM66867.1]
GH51 (1): ACE6JH_10910 [XHM67171.1]
GH55 (1): ACE6JH_28890 [XHM64245.1]
GH63 (1): ACE6JH_11270 [XHM67228.1]
GH64 (2): ACE6JH_32625 [XHM64858.1]; ACE6JH_02790 [XHM65822.1]
GH65 (1): ACE6JH_03195 [XHM65888.1]
GH75 (1): ACE6JH_03270 [XHM65901.1]
GH76 (2): ACE6JH_33740 [XHM65051.1]; ACE6JH_33445 [XHM64999.1]
GH77 (1): ACE6JH_12250 (MalQ) [XHM67396.1]
GH85 (1): ACE6JH_30460 [XHM64492.1]
GH88 (1): ACE6JH_04515 [XHM66104.1]
GH92+CBM6+CBM6+CBM6 (1): ACE6JH_01490 [XHM65604.1]
GH95 (1): ACE6JH_31795 [XHM64719.1]
GH97+CBM51 (1): ACE6JH_01520 [XHM65610.1]
GH109 (1): ACE6JH_33145 [XHM64943.1]
GH130 (1): ACE6JH_35200 [XHM68619.1]
GH135 (1): ACE6JH_02385 [XHM65757.1]
GH154 (1): ACE6JH_27405 [XHM63997.1]
GH171 (1): ACE6JH_07055 [XHM66516.1]
GH176 (1): ACE6JH_35340 [XHM65313.1]
GH184 (1): ACE6JH_22615 [XHM63189.1]
GH193 (1): ACE6JH_33320 [XHM64977.1]
GHnc (7): ACE6JH_12555 [XHM67445.1]; ACE6JH_07705 [XHM66624.1]; ACE6JH_07425 [XHM66581.1]; ACE6JH_08840 [XHM66836.1]; ACE6JH_10545 [XHM67112.1]; ACE6JH_14795 [XHM67810.1]; ACE6JH_22250 [XHM63124.1]
GHnc+CBM50 (2): ACE6JH_07430 [XHM66582.1]; ACE6JH_30350 [XHM64470.1]
GT2 (22): ACE6JH_29890 [XHM64400.1]; ACE6JH_22040 [XHM63086.1]; ACE6JH_35125 [XHM65288.1]; ACE6JH_16785 [XHM68463.1]; ACE6JH_27030 [XHM63937.1]; ACE6JH_14240 [XHM67719.1]; ACE6JH_13985 [XHM67681.1]; ACE6JH_29900 [XHM64402.1]; ACE6JH_27960 [XHM64092.1]; ACE6JH_22030 [XHM63084.1]; ACE6JH_13930 [XHM67673.1]; ACE6JH_13925 [XHM67672.1]; ACE6JH_27965 [XHM64093.1]; ACE6JH_13955 [XHM67677.1]; ACE6JH_05675 [XHM66294.1]; ACE6JH_07255 [XHM66551.1]; ACE6JH_03615 [XHM65957.1]; ACE6JH_32460 [XHM64829.1]; ACE6JH_29905 [XHM64403.1]; ACE6JH_11820 (fragment) [XHM68424.1]; ACE6JH_18955 [XHM62564.1]; ACE6JH_17260 [XHM68220.1]
GT2+CE4 (1): ACE6JH_13645 [XHM67624.1]
GT4 (13): ACE6JH_34910 [XHM65255.1]; ACE6JH_07555 [XHM66602.1]; ACE6JH_24195 [XHM63464.1]; ACE6JH_28935 [XHM64253.1]; ACE6JH_12540 [XHM67442.1]; ACE6JH_09610 [XHM66967.1]; ACE6JH_30365 (GlgA) [XHM64473.1]; ACE6JH_32480 [XHM64832.1]; ACE6JH_10455 [XHM67098.1]; ACE6JH_34905 [XHM65254.1]; ACE6JH_02410 (PelF) [XHM65762.1]; ACE6JH_22820 [XHM63222.1]; ACE6JH_02760 [XHM65817.1]
GT9 (1): ACE6JH_32470 [XHM64830.1]
GT20 (1): ACE6JH_16005 [XHM68016.1]
GT28 (1): ACE6JH_01005 [XHM68329.1]
GT35 (1): ACE6JH_24185 [XHM63462.1]
GT39 (1): ACE6JH_14815 [XHM67814.1]
GT51 (4): ACE6JH_22290 [XHM63128.1]; ACE6JH_19080 [XHM62588.1]; ACE6JH_17735 [XHM68297.1]; ACE6JH_13305 [XHM67569.1]
GT87 (1): ACE6JH_10565 [XHM67115.1]
GT119 (4): ACE6JH_11910 (RodA) [XHM67338.1]; ACE6JH_23435 [XHM63330.1]; ACE6JH_18005 [XHM62395.1]; ACE6JH_09345 (FtsW) [XHM66919.1]
GT121 (1): ACE6JH_12525 [XHM67439.1]
GTnc (6): ACE6JH_14180 [XHM67711.1]; ACE6JH_07260 [XHM66552.1]; ACE6JH_32475 [XHM64831.1]; ACE6JH_29535 [XHM68581.1]; ACE6JH_19350 [XHM62635.1]; ACE6JH_16790 [XHM68149.1]
PL1 (1): ACE6JH_08110 [XHM66703.1]
PL8 (1): ACE6JH_24635 [XHM63544.1]
PL38 (1): ACE6JH_04510 [XHM66103.1]
PLnc (1): ACE6JH_16295 [XHM68067.1]
CE1 (1): ACE6JH_13840 [XHM67658.1]
CE4 (2): ACE6JH_18610 [XHM62506.1]; ACE6JH_30590 [XHM64517.1]
CE4+CBM2 (1): ACE6JH_00620 [XHM68628.1]
CE7 (1): ACE6JH_03335 [XHM65911.1]
CE9 (1): ACE6JH_16030 (NagA) [XHM68020.1]
CE14 (2): ACE6JH_22560 (MshB) [XHM63179.1]; ACE6JH_22010 (McA) [XHM68519.1]
AA10 (3): ACE6JH_07320 [XHM66562.1]; ACE6JH_27120 [XHM63952.1]; ACE6JH_13090 [XHM67533.1]
AA10+CBM2 (1): ACE6JH_25775 [XHM63725.1]
CBM2 (1): ACE6JH_02860 (fragment) [XHM65834.1]
CBM2+GH18 (2): ACE6JH_23810 [XHM63395.1]; ACE6JH_12925 [XHM67508.1]
CBM3+GHnc (1): ACE6JH_02465 [XHM65772.1]
CBM6 (1): ACE6JH_28770 [XHM64233.1]
CBM6+CBM13 (1): ACE6JH_33785 [XHM65058.1]
CBM13 (4): ACE6JH_33780 [XHM68610.1]; ACE6JH_24075 [XHM63443.1]; ACE6JH_34680 [XHM65218.1]; ACE6JH_33485 [XHM65007.1]
CBM13+GH18 (1): ACE6JH_33490 [XHM65008.1]
CBM13+GH55 (1): ACE6JH_29740 [XHM68586.1]
CBM16+GH18 (3): ACE6JH_25260 [XHM63643.1]; ACE6JH_22150 [XHM63107.1]; ACE6JH_29090 [XHM64279.1]
CBM32 (1): ACE6JH_03785 [XHM65986.1]
CBM32+CBM32+CBMnc+GH2 (1): ACE6JH_02610 [XHM65794.1]
CBM32+CBMnc (1): ACE6JH_34565 [XHM68614.1]
CBM35 (2): ACE6JH_02365 [XHM65753.1]; ACE6JH_16040 [XHM68022.1]
CBM42 (1): ACE6JH_08340 [XHM66745.1]
CBM48+GH13 (5): ACE6JH_24260 (GlgX) [XHM63476.1]; ACE6JH_31955 (GlgB) [XHM64744.1]; ACE6JH_27210 (GlgX) [XHM63966.1]; ACE6JH_31985 (GlgX) [XHM64749.1]; ACE6JH_24160 (GlgB) [XHM68533.1]
CBM50 (1): ACE6JH_29615 [XHM64359.1]
CBM50+GHnc (1): ACE6JH_20330 [XHM62801.1]
CBM67+CBM67+GH78 (1): ACE6JH_02310 [XHM65742.1]
CBMnc (4): ACE6JH_31435 [XHM68599.1]; ACE6JH_14370 [XHM67742.1]; ACE6JH_31410 [XHM64655.1]; ACE6JH_33390 [XHM64989.1]
CBMnc+GH92 (1): ACE6JH_26750 [XHM68553.1]